# Secondary metabolism > terpenoids > carotenoid biosynthesis > apocarotenoids > class-CCD4 carotenoid cleavage dioxygenase

Organism: Cardamine hirsuta
Source: MapMan bin assignment (PLAZA 5.0)

Genes assigned to this bin (1):
- CARHR226040

Identifier: 9.1.6.3.2
Parent bin: Secondary metabolism > terpenoids > carotenoid biosynthesis > apocarotenoids
